AGORA2 Leuconostoc gelidum KCTC 3527: Butanoate metabolism
Organism: Leuconostoc gelidum KCTC 3527
6 reactions and 9 genes.
Reactions are grouped by the subsystem they have in other AGORA2 strains.

1. 2-hydroxyglutarate dehydrogenase, EC 1.1.99.2
   2-Oxoglutarate + H+ + NADH <-> 2-hydroxyglutarate + NAD+  (cytoplasm)
   Genes: WP_010016571.1

2. acetolactate decarboxylase, EC 4.1.1.5
   (S)-2-Acetolactate + H+ -> (R)-Acetoin + CO2  (cytoplasm)
   Genes: EUI_RS0104960 or WP_010016536.1
   MetaNetX MNXR79588

3. acetoin dehydrogenase complex, EC 2.3.1.190
   (R)-Acetoin + CoA + NAD+ <-> Acetaldehyde + Acetyl-CoA + H+ + NADH  (cytoplasm)
   Genes: EUI_RS0107655 and unknown gene and EUI_RS0107665 and EUI_RS0107650
   MetaNetX MNXR9077

4. R R butanediol dehydrogenase, EC 1.1.1.4
   R R 2 3 Butanediol + NAD+ <-> (R)-Acetoin + H+ + NADH  (cytoplasm)
   Genes: EUI_RS0100010
   MetaNetX MNXR79587

5. (S,S)-Butane-2,3-diol:NAD+ oxidoreductase, EC 1.1.1.76
   (S,S)-2,3-Butanediol + NAD+ <-> (S)-Acetoin + H+ + NADH  (cytoplasm)
   Genes: EUI_RS0107750
   MetaNetX MNXR7182

6. succinate-semialdehyde dehydrogenase (NAD), reversible, EC 1.2.1.16, 1.2.1.24
   H2O + NAD+ + Succinic semialdehyde <-> 2 H+ + NADH + Succinate  (cytoplasm)
   Genes: EUI_RS0106795
   MetaNetX MNXR4909